Styrene degradation - Marinobacter salinisoli
KEGG pathway msan00643
Organism: Marinobacter salinisoli (Prokaryotes > Bacteria > other Gammaproteobacteria > Marinobacter)
Genes are placed on KEGG's reference pathway by orthology. The organism may not use every step.
Class: Metabolism > Xenobiotics biodegradation and metabolism

[Reactions]
- Acrylamide => Acrylic acid. Acrylic acid + Ammonia <=> Acrylamide + H2O (R05551, EC 3.5.1.4). Catalysed by amidase: LPB19_04730, LPB19_08885, LPB19_14755.
- 2-Phenylacetamide => Phenylacetic acid. 2-Phenylacetamide + H2O <=> Phenylacetic acid + Ammonia (R02540, EC 3.5.1.4). Catalysed by amidase: LPB19_04730, LPB19_08885, LPB19_14755.
- Phenylacetonitrile => Phenylacetic acid. Phenylacetonitrile + 2 H2O <=> Phenylacetic acid + Ammonia (R07855, EC 3.5.5.1). Catalysed by nitrilase: LPB19_05505.
